# Wdr1
Organism: Rattus norvegicus (translated from human by orthology)
Evidence: text mining, prediction, high-throughput screens or automatic expansion of pathway diagrams; not curated as such by hand
Identifier: Q5RKI0
Protein name: WD repeat-containing protein 1

Text-mined or predicted regulation:
- Transcription factors without a cited paper, each regulates transcription of Wdr1: A0A8I5ZMQ8, E2f4, Egr1, Esr1, Fos, Foxa1, Gata2, Gata3, Hnf4a, Mitf, Runx1, Spi1, Tal1 [PAZAR, DoRothEA confidence D]; A0A8I5ZW83, A6IHA5, Klf6, Maf, Mnt, Nfatc1, Nr4a1, Rara, Smad5, Snai2, Tcf3, Tp63, Zeb1 [ReMap, DoRothEA confidence D]; A0A8I5ZY95, Elk1 [HOCOMOCO, JASPAR, ReMap, DoRothEA confidence C]; A6HTZ6 [ENCODE-proximal]; A6JIQ4 [ARACNe-GTEx, ENCODE-proximal, JASPAR, ReMap, DoRothEA confidence B]; Ets1 [JASPAR, PAZAR, ReMap, DoRothEA confidence B]; Tfap2c [HOCOMOCO, JASPAR, PAZAR, DoRothEA confidence C]